AMP biosynthesis via de novo pathway in Mytilinidion resinicola

Class: Purine metabolism. Proteins placed by automatic annotation (unreviewed entries).

Sub-pathway: AMP from IMP
Step 1 of 2: adenylosuccinate synthase (EC 6.3.4.4). Genes: BDZ99DRAFT_380981 (A0A6A6YXV6)
  IMP + L-aspartate + GTP = N(6)-(1,2-dicarboxyethyl)-AMP + GDP + phosphate + 2 H(+) [RHEA:15753]
Step 2 of 2: adenylosuccinate lyase (EC 4.3.2.2). Genes: BDZ99DRAFT_26962 (A0A6A6YKH8)
  (2S)-2-[5-amino-1-(5-phospho-beta-D-ribosyl)imidazole-4-carboxamido]succinate = 5-amino-1-(5-phospho-beta-D-ribosyl)imidazole-4-carboxamide + fumarate [RHEA:23920]
  N(6)-(1,2-dicarboxyethyl)-AMP = fumarate + AMP [RHEA:16853]
